Lipid A biosynthesis in Horticoccus luteus KSB-15

Genome GCF_019464535.1 (Verrucomicrobiota); 9 of 9 orthologous groups present.

- LpxA, Acyl-[acyl carrier protein]--UDP-N-acetylglucosamine O-acyltransferase (COG1043; EC 2.3.1.129): K0B96_RS05495 (WP_220164741.1, 250 aa), K0B96_RS12365 (WP_220161204.1, 261 aa)
  a (3R)-hydroxyacyl-[ACP] + UDP-N-acetyl-alpha-D-glucosamine = a UDP-3-O-[(3R)-3-hydroxyacyl]-N-acetyl-alpha-D-glucosamine + holo-[ACP]
- LpxC, UDP-3-O-acyl-N-acetylglucosamine deacetylase (COG0774; EC 3.5.1.108): K0B96_RS12370 (WP_317983813.1, 465 aa)
  a UDP-3-O-[(3R)-3-hydroxyacyl]-N-acetyl-alpha-D-glucosamine + H2O = a UDP-3-O-[(3R)-3-hydroxyacyl]-alpha-D-glucosamine + acetate
- LpxD, UDP-3-O-[3-hydroxymyristoyl] glucosamine N-acyltransferase (COG1044; EC 2.3.1.191): K0B96_RS13725 (WP_220161453.1, 357 aa)
  a UDP-3-O-[(3R)-3-hydroxyacyl]-alpha-D-glucosamine + a (3R)-hydroxyacyl-[ACP] = a UDP-2-N,3-O-bis[(3R)-3-hydroxyacyl]-alpha-D-glucosamine + holo-[ACP] + H(+)
- LpxB, Lipid A disaccharide synthetase (COG0763; EC 2.4.1.182): K0B96_RS04560 (WP_220164324.1, 384 aa)
  a lipid X + a UDP-2-N,3-O-bis[(3R)-3-hydroxyacyl]-alpha-D-glucosamine = a lipid A disaccharide + UDP + H(+)
- LpxK, Tetraacyldisaccharide-1-P 4'-kinase (Lipid A 4'-kinase) (COG1663; EC 2.7.1.130): K0B96_RS09640 (WP_220160694.1, 398 aa)
  a lipid A disaccharide + ATP = a lipid IVA + ADP + H(+)
- KdsA, 3-deoxy-D-manno-octulosonic acid (KDO) 8-phosphate synthase (COG2877; EC 2.5.1.55): K0B96_RS05200 (WP_220164585.1, 281 aa)
  D-arabinose 5-phosphate + phosphoenolpyruvate + H2O = 3-deoxy-alpha-D-manno-2-octulosonate-8-phosphate + phosphate
- KdsB, CMP-2-keto-3-deoxyoctulosonic acid synthetase (COG1212; EC 2.7.7.38): K0B96_RS14410 (WP_220161582.1, 248 aa)
  3-deoxy-alpha-D-manno-oct-2-ulosonate + CTP = CMP-3-deoxy-beta-D-manno-octulosonate + diphosphate
- KdtA, 3-deoxy-D-manno-octulosonic-acid transferase (COG1519; EC 2.4.99.12;EC 2.4.99.13): K0B96_RS04945 (WP_220164477.1, 429 aa)
  a lipid IVA + CMP-3-deoxy-beta-D-manno-octulosonate = an alpha-Kdo-(2->6)-lipid IVA + CMP + H(+); an alpha-Kdo-(2->6)-lipid IVA + CMP-3-deoxy-beta-D-manno-octulosonate = an alpha-Kdo-(2->4)-alpha-Kdo-(2->6)-lipid IVA + CMP + H(+)
- LpxP, Palmitoleoyl-ACP: Kdo2-lipid-IV acyltransferase (COG1560; EC 2.3.1.242): K0B96_RS07270 (WP_220165541.1, 630 aa)
  (9Z)-hexadecenoyl-[ACP] + alpha-Kdo-(2->4)-alpha-Kdo-(2->6)-lipid IVA (E. coli) = (9Z)-hexadecenoyl-(Kdo)2-lipid IVA (E. coli) + holo-[ACP]
